7-cyano-7-deazaguanine biosynthesis in Epilithonimonas hispanica

Class: Purine metabolism. Proteins placed by automatic annotation (unreviewed entries).

Member: 6-carboxytetrahydropterin synthase (EC 4.1.2.50). Genes: queD (DRF58_09065, A0A3D9CXJ7)
  7,8-dihydroneopterin 3'-triphosphate + H2O = 6-carboxy-5,6,7,8-tetrahydropterin + triphosphate + acetaldehyde + 2 H(+) [RHEA:27966]
Member: 7-carboxy-7-deazaguanine synthase (EC 4.3.99.3). Genes: queE (DRF58_03170, A0A3D9D2P2)
  6-carboxy-5,6,7,8-tetrahydropterin + H(+) = 7-carboxy-7-carbaguanine + NH4(+) [RHEA:27974]
